Organism: Geobacter metallireducens GS-15, genome GCF_000012925.1 (Thermodesulfobacteriota); 1 of 12 orthologous groups of one pathway present.

- TadD, Flp/Tad pilus assembly pilotin TadD, contains TPR repeats (COG5010): GMET_RS02915 (WP_004512282.1, 546 aa), GMET_RS02935 (WP_004512286.1, 613 aa), GMET_RS06210 (WP_011365785.1, 573 aa), GMET_RS08215 (WP_004511429.1, 665 aa), GMET_RS09760 (WP_004511911.1, 426 aa), GMET_RS16115 (WP_011366162.1, 643 aa)
Not found in this genome: CpaA (COG4960), CpaB (COG3745), CpaC (COG4964), CpaE (COG4963), CpaF (COG4962), Flp (COG3847), RcpB (COG6008), TadB (COG4965), TadC (COG2064), TadE (COG4961), TadF (COG6007)

Pathway or system: Flp/Tad pili.
